A KEGG organism pathway
Organism: Thunnus thynnus (Atlantic bluefin tuna) (Eukaryotes > Animals > Fishes > other Teleostei)
Genes are placed on KEGG's reference pathway by orthology. The organism may not use every step.

Interactions and regulation (reference wiring, genes placed by orthology):
The complex of atrip + atr phosphorylates fancm, fancg and fanci.
fancm binds cenpx.
137193747 [WDR48] inhibits fancl.
telo2 activates atr.
The complex of fancm + fancg + fancl + cenpx + fancc + hes4/hes1/137193401 [HES1] + fance + fancf ubiquitinates fanci and fancd2.
fancd2 activates fan1.
fan1 activates the complex of mlh1 + pms2.
The complex of blm + rmi1 + rmi2 + top3a/top3b binds fancm and rpa1/rpa3/137195713 [RFA1].

Genes:
rev3l (137169667): DNA polymerase zeta [K02350; EC 2.7.7.7]
top3a (137168675): DNA topoisomerase III [K03165; EC 5.6.2.1]
top3b (137190803): DNA topoisomerase III [K03165; EC 5.6.2.1]
polh (137197115): DNA polymerase eta [K03509; EC 2.7.7.7]
poli (137201106): DNA polymerase iota [K03510; EC 2.7.7.7]
polk (137195760): DNA polymerase kappa [K03511; EC 2.7.7.7]
rev1 (137192892): DNA repair protein REV1 [K03515; EC 2.7.7.-]
rad51 (137169013): (RefSeq) DNA repair protein RAD51 homolog 1 [K04482]
hes4 (137184364): hairy and enhancer of split 1 [K06054]
hes1 (137187693): hairy and enhancer of split 1 [K06054]
137193401: hairy and enhancer of split 1 [K06054]
atr (137199300): serine/threonine-protein kinase ATR [K06640; EC 2.7.11.1]
rpa1 (137186262): replication factor A1 [K07466]
137195713: replication factor A1 [K07466]
mlh1 (137196755): DNA mismatch repair protein MLH1 [K08734]
mus81 (137174676): crossover junction endonuclease MUS81 [K08991; EC 3.1.22.-]
slx4 (137176308): structure-specific endonuclease subunit SLX4 (BTB/POZ domain-containing protein 12) [K10484]
fancl (137196626): E3 ubiquitin-protein ligase FANCL [K10606; EC 2.3.2.27]
rpa3 (137198047): replication factor A3 [K10740]
ercc4 (137172127): DNA excision repair protein ERCC-4 [K10848; EC 3.1.-.-]
pms2 (137171810): DNA mismatch repair protein PMS2 [K10858]
rad51c (137185128): RAD51-like protein 2 [K10870]
fancc (137198719): fanconi anemia group C protein [K10890]
fancd2 (137181596): fanconi anemia group D2 protein [K10891]
fance (137184427): fanconi anemia group E protein [K10892]
fancf (137183166): fanconi anemia group F protein [K10893]
fancg (137196121): fanconi anemia group G protein [K10894]
fanci (137182840): fanconi anemia group I protein [K10895]
fancm (137199610): fanconi anemia group M protein [K10896]
blm (137183023): bloom syndrome protein [K10901; EC 5.6.2.4]
atrip (137181099): ATR interacting protein [K10905]
rmi1 (137198092): RecQ-mediated genome instability protein 1 [K10990]
telo2 (137172053): telomere length regulation protein [K11137]
cenpx (137167990): centromere protein X [K15360]
137193747: WD repeat-containing protein 48 [K15361]
fan1 (137183187): fanconi-associated nuclease 1 [K15363; EC 3.1.21.-, 3.1.4.1]
rmi2 (137168379): RecQ-mediated genome instability protein 2 [K15365]

This pathway is Fanconi anemia pathway - Thunnus thynnus (Atlantic bluefin tuna).
KEGG pathway tty03460
Class: Genetic Information Processing > Replication and repair

The Fanconi anemia pathway is required for the efficient repair of damaged DNA, especially interstrand cross-links (ICLs). DNA ICL is directly recognized by FANCM and associated proteins, that recruit the FA core complex. The FA core complex monoubiquitinates FANCD2 and FANCI. The monoubiquitinated FANCD2/FANCI becomes an active form and interacts with a series of DNA repair proteins and facilitates downstream repair pathways. Fanconi anemia is caused by mutations in one of at least 13 FA genes and is characterized by congenital growth abnormalities, bone marrow failure and cancer predisposition.
